Multi-process regulation > calcium-dependent signalling > CBL-CIPK calcium sensor and kinase complex
Eucalyptus grandis, MapMan bin assignment (PLAZA 5.0)

Identifier: 27.7.6
Parent bin: Multi-process regulation > calcium-dependent signalling
Child terms with annotated genes: Multi-process regulation > calcium-dependent signalling > CBL-CIPK calcium sensor and kinase complex > calcium sensor (CBL) (19); Multi-process regulation > calcium-dependent signalling > CBL-CIPK calcium sensor and kinase complex > CBL-dependent protein kinase (CIPK) (23)

Multi-process regulation > calcium-dependent signalling > CBL-CIPK calcium sensor and kinase complex > calcium sensor (CBL) (19):
LOC104441666, LOC104443604, LOC104445567, Eucgr.C03043, LOC104450408, LOC104449960, LOC104441667, LOC104443359, Eucgr.C03037, LOC104439982, LOC104441969, LOC104445565, LOC104424509, LOC120285855, LOC104437841, LOC120285856, LOC104436294, LOC104424508, LOC104437728

Multi-process regulation > calcium-dependent signalling > CBL-CIPK calcium sensor and kinase complex > CBL-dependent protein kinase (CIPK) (23):
- LOC104422333 (CBL-interacting serine/threonine-protein kinase 10)
- Eucgr.D00272
- LOC104434079 (CBL-interacting serine/threonine-protein kinase 1)
- LOC104446932 (CBL-interacting protein kinase 5)
- LOC104456146 (CBL-interacting serine/threonine-protein kinase 4)
- LOC104448049 (CBL-interacting serine/threonine-protein kinase 8)
- LOC104421421 (CBL-interacting protein kinase 32)
- LOC104414598 (CBL-interacting serine/threonine-protein kinase 4)
- LOC104436098 (CBL-interacting serine/threonine-protein kinase 6)
- LOC104432277 (CBL-interacting serine/threonine-protein kinase 14)
- LOC104437136 (CBL-interacting serine/threonine-protein kinase 5)
- Eucgr.A00690
- LOC104443329 (CBL-interacting serine/threonine-protein kinase 9)
- LOC104437553 (CBL-interacting serine/threonine-protein kinase 6)
- Eucgr.A00734
- LOC104423228 (CBL-interacting serine/threonine-protein kinase 25)
- Eucgr.A00691
- LOC104438545 (CBL-interacting serine/threonine-protein kinase 24)
- LOC104435982 (CBL-interacting serine/threonine-protein kinase 21)
- LOC104440893 (CBL-interacting serine/threonine-protein kinase 12)
- LOC104436794 (CBL-interacting serine/threonine-protein kinase 24)
- LOC104433912 (CBL-interacting serine/threonine-protein kinase 3)
- LOC104434136 (CBL-interacting serine/threonine-protein kinase 11)
